Clusters of the STRING functional association network
Organism: Pseudosulfitobacter pseudonitzschiae

Mixed, incl. Regulation of cell shape, and Penicillin binding: SHE44307.1, SHE44342.1, ycfH, dnaX, tmk, dacC, SHE44531.1, mraZ, rsmH, SHE47915.1, ftsI, murE, murF, mraY, murD, SHE48109.1, SHE48141.1, ftsW, murG, murC, SHE48266.1, SHE48299.1, SHE48331.1, murB, ddlB, ftsQ, ftsA, ftsZ, SHE53329.1, murI, bdbD, loiP, aspC-2, amiA, mrcA, SHE58002.1, aam, SHE58070.1, SHE59594.1, ghrA, mrdB, mrdA, SHE86004.1, mreC, mreB, murA, SHE89596.1, dacF, dapL, ftsK, mtgA, SHF69396.1, mltG, pyrG, pbpG
Mixed, incl. charged-tRNA amino acid modification, and Steroid metabolic process: SHF18495.1, SHF18524.1, isfD2, zapE, SHF53911.1
Mixed, incl. Regulation of cell shape, and Penicillin binding: mraZ, rsmH, SHE47915.1, ftsI, murE, murF, mraY, murD, SHE48109.1, SHE48141.1, ftsW, murG, murC, SHE48266.1, SHE48299.1, SHE48331.1, murB, ddlB, ftsQ, ftsA, ftsZ, SHE53329.1, murI, bdbD, loiP, aspC-2, amiA, mrcA, SHE58002.1, aam, SHE58070.1, SHE59594.1, ghrA, mrdB, mrdA, SHE86004.1, mreC, mreB, murA, SHE89596.1, dacF, dapL, ftsK, mtgA, SHF69396.1, mltG, pyrG, pbpG
Mixed, incl. HupE / UreJ protein, and Suppression of phagosomal maturation: SHG13061.1, SHG33626.1, SHG35449.1, SHG35483.1, SHG35512.1, SHG36235.1, SHG36268.1, SHG36297.1, SHG36325.1, SHG36465.1
HupE / UreJ protein, and Major Facilitator Superfamily: SHG33626.1, SHG35449.1, SHG35483.1, SHG35512.1, SHG36465.1
Mixed, incl. Regulation of cell shape, and Cell division site: mraZ, rsmH, SHE47915.1, ftsI, murE, murF, mraY, murD, SHE48109.1, SHE48141.1, ftsW, murG, murC, SHE48266.1, SHE48299.1, SHE48331.1, murB, ddlB, ftsQ, ftsA, ftsZ, SHE53329.1, murI, SHE59594.1, ghrA, mrdB, mrdA, SHE86004.1, mreC, mreB, murA, SHE89596.1, dacF, dapL, ftsK, mtgA, SHF69396.1, mltG, pyrG, pbpG
Mixed, incl. Putative HupE/UreJ protein, and Major facilitator superfamily: SHG13061.1, SHG36235.1, SHG36268.1, SHG36297.1, SHG36325.1
Mixed, incl. LysR substrate binding domain, and Pirin: SHE45483.1, fadR, yhhW, SHE45589.1, SHE45784.1, SHE46652.1, SHE46686.1, SHE46726.1, SHE46902.1, pgrR, gltR, SHE57458.1, SHE60596.1, SHE67150.1, SHE43329.1, cysL, SHE43724.1, SHE43764.1, metR, SHE43883.1, SHE43920.1, SHE92976.1, SHE83630.1, SHE83667.1, SHE83702.1, dmlR, SHF18843.1, azoR, dmlR-2, SHF18932.1, gcvA-2, ampR, blaP, yahB, gcvA-3, yofA, SHF37936.1, SHF17301.1, SHF17333.1, gcvA-4, SHF54654.1, gcvA-5, SHF57519.1, SHF74798.1, SHF75771.1, SHF89840.1, SHF90406.1, SHF90720.1, SHF91478.1, SHF91803.1, pgrR-2, zntB, SHF97013.1, SHF97040.1, SHF97067.1, SHF94698.1, gbpR-2, dmlR-3, dmlR-4, SHG22285.1
Mixed, incl. Regulation of cell shape, and Cell division site: mraZ, rsmH, SHE47915.1, ftsI, murE, murF, mraY, murD, ftsW, murG, murC, murB, ddlB, ftsQ, ftsA, ftsZ, SHE59594.1, ghrA, mrdB, mrdA, SHE86004.1, mreC, mreB, murA, SHE89596.1, dacF, dapL, ftsK, mtgA, SHF69396.1, mltG, pyrG, pbpG
LysR substrate binding domain, and Pirin: SHE45483.1, fadR, yhhW, SHE45589.1, pgrR, gltR, SHE57458.1, SHE67150.1, SHE43329.1, cysL, SHE43724.1, SHE43764.1, metR, SHE43883.1, SHE43920.1, SHE92976.1, SHE83630.1, SHE83667.1, SHE83702.1, dmlR, SHF18843.1, azoR, dmlR-2, SHF18932.1, gcvA-2, ampR, blaP, yahB, gcvA-3, yofA, SHF17301.1, SHF17333.1, gcvA-4, SHF54654.1, gcvA-5, SHF57519.1, SHF74798.1, SHF89840.1, SHF90720.1, SHF91478.1, SHF91803.1, SHF94698.1, gbpR-2, dmlR-3, dmlR-4, SHG22285.1
LysR substrate binding domain, and Oxidoreductase activity, acting on NAD(P)H, NAD(P) as acceptor: pgrR, gltR, SHE57458.1, SHE67150.1, SHE43329.1, cysL, SHE92976.1, SHE83630.1, SHE83667.1, SHE83702.1, dmlR, SHF18843.1, azoR, dmlR-2, SHF18932.1, gcvA-2, ampR, blaP, yahB, gcvA-3, yofA, SHF17301.1, SHF17333.1, gcvA-4, SHF54654.1, gcvA-5, SHF57519.1, SHF74798.1, SHF89840.1, SHF90720.1, SHF91478.1, SHF91803.1, SHF94698.1, gbpR-2, dmlR-3, dmlR-4, SHG22285.1
LysR substrate binding domain: pgrR, gltR, SHE57458.1, SHE67150.1, SHE43329.1, cysL, SHE92976.1, SHE83630.1, SHE83667.1, SHE83702.1, dmlR, gcvA-2, ampR, blaP, yahB, gcvA-3, yofA, SHF54654.1, gcvA-5, SHF57519.1, SHF74798.1, SHF89840.1, SHF90720.1, SHF91478.1, SHF91803.1, SHF94698.1, gbpR-2, dmlR-3, dmlR-4, SHG22285.1
LysR substrate binding domain: pgrR, gltR, SHE67150.1, SHE43329.1, cysL, SHE92976.1, dmlR, gcvA-2, yahB, gcvA-3, yofA, SHF54654.1, gcvA-5, SHF57519.1, SHF74798.1, SHF89840.1, SHF90720.1, SHF91478.1, SHF91803.1, SHF94698.1, gbpR-2, dmlR-4, SHG22285.1
LysR substrate binding domain: pgrR, SHE67150.1, SHE43329.1, cysL, SHE92976.1, dmlR, gcvA-2, yahB, SHF54654.1, SHF74798.1, SHF89840.1, SHF90720.1, SHF91478.1, SHF91803.1, SHF94698.1, gbpR-2, SHG22285.1
LysR substrate binding domain: SHE67150.1, SHE43329.1, cysL, SHE92976.1, dmlR, SHF54654.1, SHF74798.1, SHF89840.1, SHF90720.1, SHF94698.1, gbpR-2, SHG22285.1
LysR substrate binding domain: SHE67150.1, SHE43329.1, SHF74798.1, SHF90720.1, SHF94698.1
Regulation of cell shape, and Cell division site: mraZ, rsmH, SHE47915.1, ftsI, murE, murF, mraY, murD, ftsW, murG, murC, murB, ddlB, ftsQ, ftsA, ftsZ, ghrA, mrdB, mrdA, SHE86004.1, mreC, mreB, dacF, mtgA, SHF69396.1, mltG, pbpG
LysR substrate binding domain: pgrR, gcvA-2, yahB, SHF91478.1, SHF91803.1
Cell shape, and Cell division site: mraZ, rsmH, SHE47915.1, ftsI, murE, murF, mraY, murD, ftsW, murG, murC, murB, ddlB, ftsQ, ftsA, ftsZ, SHF69396.1
Cell shape: ftsI, murE, murF, mraY, murD, ftsW, murG, murC, murB, ddlB, ftsQ
Mixed, incl. Salmonella infection, and Acyl-coenzyme A thioesterase 13: SHE43724.1, SHE43764.1, metR, SHE43883.1, SHE43920.1
Cell shape: ftsW, murG, murC, murB, ddlB
Mixed, incl. Heme catabolic process, and LysE type translocator: SHE45784.1, SHE46652.1, SHE46686.1, SHE46726.1, SHE46902.1, SHE60596.1, SHF37936.1, SHF75771.1, SHF90406.1, pgrR-2, zntB, SHF97013.1, SHF97040.1, SHF97067.1
Mixed, incl. LysE type translocator, and Acetyltransferase (GNAT) domain: SHE45784.1, SHE46902.1, SHE60596.1, SHF37936.1, SHF75771.1, SHF90406.1
Mixed, incl. Heme catabolic process, and NIPSNAP: pgrR-2, zntB, SHF97013.1, SHF97040.1, SHF97067.1
Mostly uncharacterized, incl. Nucleoplasm, and Antiporter activity: SHE52456.1, gloB, SHE62535.1, mrpA, mrpC, mrpD, mrpE, mrpF, mrpG, SHE69450.1, SHE69488.1, SHE69518.1, SHE88397.1, ysnE, minE, minD, minC, SHE93669.1, SHE93707.1, SHE93740.1, SHE93780.1, SHE93815.1, SHE99361.1, sdpR, SHF18993.1, SHF26818.1, SHF26843.1, SHF27649.1, sdpR-2, nlpI, SHF30642.1, SHF30662.1, SHF30686.1, SHF30702.1, SHF35352.1, SHF35376.1, SHF36287.1, SHF36450.1, SHF36475.1, SHF46770.1, SHF46812.1, uppP, SHF76690.1, SHF78442.1, SHF78474.1, SHF78496.1, SHF78527.1, SHF80950.1, SHG00081.1, SHG00109.1, SHG22230.1, SHG22256.1
Mostly uncharacterized, incl. Cation:cation antiporter activity, and 3-demethylubiquinone-9 3-methyltransferase: gloB, SHE62535.1, mrpA, mrpC, mrpD, mrpE, mrpF, mrpG, SHE69450.1, SHE69488.1, SHE69518.1, minE, minD, minC, SHE93669.1, SHE93707.1, SHE93740.1, SHE93780.1, SHE93815.1, SHE99361.1, sdpR, SHF18993.1, SHF27649.1, sdpR-2, nlpI, SHF35352.1, SHF35376.1, SHF36287.1, SHF36450.1, SHF36475.1, SHF76690.1, SHF78442.1, SHF78474.1, SHF78496.1, SHF78527.1, SHG22230.1, SHG22256.1
Mixed, incl. Cation:cation antiporter activity, and 3-demethylubiquinone-9 3-methyltransferase: mrpA, mrpC, mrpD, mrpE, mrpF, mrpG, SHE69450.1, SHE69488.1, SHE69518.1, minE, minD, minC, SHE93669.1, SHE93707.1, SHE93740.1, SHE93780.1, SHE93815.1, SHE99361.1, SHF36287.1, SHF36450.1, SHF36475.1, SHF76690.1, SHF78442.1, SHF78474.1, SHF78496.1, SHF78527.1
Mixed, incl. Cation:cation antiporter activity, and 3-demethylubiquinone-9 3-methyltransferase: mrpA, mrpC, mrpD, mrpE, mrpF, mrpG, SHE69450.1, SHE69488.1, SHE69518.1, SHF36287.1, SHF36450.1, SHF36475.1, SHF78442.1, SHF78474.1, SHF78496.1, SHF78527.1
Cation:cation antiporter activity, and NADH:ubiquinone oxidoreductase: mrpA, mrpC, mrpD, mrpE, mrpF, mrpG
Mixed, incl. 3-demethylubiquinone-9 3-methyltransferase, and Nucleoplasm: SHF36450.1, SHF36475.1, SHF78442.1, SHF78474.1, SHF78496.1, SHF78527.1
Mixed, incl. Regulation of cell cycle, and MFS/sugar transport protein: minE, minD, minC, SHE93669.1, SHE93707.1, SHE93740.1, SHE93780.1, SHE93815.1, SHE99361.1, SHF76690.1
Mixed, incl. Activator of Hsp90 ATPase homologue 1-like, C-terminal, and 3-demethylubiquinone-9 3-methyltransferase: SHE93669.1, SHE93707.1, SHE93740.1, SHE93780.1, SHE93815.1
Mixed, incl. HTH ArsR-type DNA-binding domain, and L-methylmalonyl-CoA metabolic process: gloB, SHE62535.1, sdpR, SHF18993.1, SHF27649.1, sdpR-2, nlpI, SHF35352.1, SHF35376.1, SHG22230.1, SHG22256.1
Mixed, incl. Activator of Hsp90 ATPase homologue 1-like, C-terminal, and HTH ArsR-type DNA-binding domain: SHF27649.1, sdpR-2, nlpI, SHF35352.1, SHF35376.1
Mur ligase, C-terminal, and Penicillin-binding Protein dimerisation domain: ftsI, murE, murF, mraY, murD
Mixed, incl. WYL domain, and Glutathione-dependent formaldehyde-activating enzyme: SHE52456.1, SHE88397.1, ysnE, SHF26818.1, SHF26843.1, SHF30642.1, SHF30662.1, SHF30686.1, SHF30702.1, SHF46770.1, SHF46812.1, uppP, SHF80950.1, SHG00081.1, SHG00109.1
Mixed, incl. WYL domain, and Endoribonuclease L-PSP: SHE88397.1, ysnE, SHF30642.1, SHF30662.1, SHF30686.1, SHF30702.1, SHG00081.1, SHG00109.1
Mixed, incl. Glutathione-dependent formaldehyde-activating enzyme, and Antibiotic resistance: SHE52456.1, SHF26818.1, SHF26843.1, SHF46770.1, SHF46812.1, uppP, SHF80950.1
Mixed, incl. Transglycosylase associated protein, and Nicotinate and nicotinamide metabolism: pntA, pntB, SHE49481.1, SHE88971.1, SHE89064.1, SHE89092.1, SHF02758.1, SHF18665.1, SHF30181.1, ppnK, SHF30260.1, SHF30290.1, SHF52024.1, SHF52041.1, SHF52068.1, dapD, SHF52124.1, SHF52144.1, SHF81613.1, SHF89711.1
